MapMan bin: Coenzyme metabolism > iron-sulfur cluster assembly machineries > mitochondrial ISC system > transfer phase
Species: Chondrus crispus
Database: MapMan bin assignment (Mercator4 X4, Ensembl Plants 39)
Identifier: 7.11.2.2
Parent bin: Coenzyme metabolism > iron-sulfur cluster assembly machineries > mitochondrial ISC system
Child terms with annotated genes: Coenzyme metabolism > iron-sulfur cluster assembly machineries > mitochondrial ISC system > transfer phase > NFU4/5 component (1); Coenzyme metabolism > iron-sulfur cluster assembly machineries > mitochondrial ISC system > transfer phase > INDL component (1); Coenzyme metabolism > iron-sulfur cluster assembly machineries > mitochondrial ISC system > transfer phase > HSCA chaperone component (1)

Coenzyme metabolism > iron-sulfur cluster assembly machineries > mitochondrial ISC system > transfer phase > NFU4/5 component (1):
CHC_T00000253001

Coenzyme metabolism > iron-sulfur cluster assembly machineries > mitochondrial ISC system > transfer phase > INDL component (1):
- CHC_T00008040001 (hypothetical protein)

Coenzyme metabolism > iron-sulfur cluster assembly machineries > mitochondrial ISC system > transfer phase > HSCA chaperone component (1):
CHC_T00008003001
